Target: R3HDM4
Organism: Homo sapiens
Evidence: text mining, prediction, high-throughput screens or automatic expansion of pathway diagrams; not curated as such by hand
Identifier: Q96D70
Protein name: R3H domain-containing protein 4

Text-mined or predicted regulation:
1. ZNF263 (Zinc finger protein 263) regulates transcription of R3HDM4 [PAZAR, DoRothEA confidence D; PMID 19887448]
2. Transcription factors without a cited paper, each regulates transcription of R3HDM4: ADNP, GFI1B, KLF1, MBD2, NEUROD1, SNAI2, THAP1, ZNF740, ZNF92 [ReMap, DoRothEA confidence D]; CTCF, EGR1, ETS1, FOS, FOXA1, STAT1, TAL1 [PAZAR, DoRothEA confidence D]; ZBTB7A [ENCODE-proximal, ReMap, DoRothEA confidence D]